Cofactor and Prosthetic Group Biosynthesis in Lonsdalea quercina subsp quercina ATCC 29281
Subsystem of EMBL GEMs Lonsdalea quercina subsp quercina ATCC 29281, a genome-scale metabolic model of Lonsdalea quercina subsp quercina ATCC 29281. It holds 166 reactions and 169 genes.
The model file names no subsystems; reactions are grouped by the subsystem or pathway that their identifiers have in BiGG, VMH, KEGG or MetaCyc, so a group may be only a fragment of its pathway.

- Chorismate + L-Glutamine => 4-amino-4-deoxychorismate + L-Glutamate in the cytosol. 4-amino-4-deoxychorismate synthase (EC 2.6.1.85), encoded by (BLU64_RS02760 and pabB) or (pabB and BLU64_RS14890).
- 4-amino-4-deoxychorismate => 4-Aminobenzoate + H+ + Pyruvate in the cytosol. 4-aminobenzoate synthase (EC 4.1.3.38), encoded by mltG or pabC.
- 4-Aminobenzoate + 6-hydroxymethyl-dihydropterin pyrophosphate => Dihydropteroate + Diphosphate in the cytosol. Dihydropteroate synthase (EC 2.5.1.15), encoded by WP_026742090.1.
- ATP + Dihydropteroate + L-Glutamate => ADP + 7,8-Dihydrofolate + H+ + Phosphate in the cytosol. Dihydrofolate synthase (EC 6.3.2.17), encoded by folC.
- 7,8-Dihydrofolate + H+ + Nicotinamide adenine dinucleotide phosphate - reduced <=> Nicotinamide adenine dinucleotide phosphate + 5,6,7,8-Tetrahydrofolate in the cytosol. Dihydrofolate reductase (EC 1.5.1.3), encoded by folA.
- Glyceraldehyde 3-phosphate + H+ + Pyruvate => CO2 + 1-deoxy-D-xylulose 5-phosphate in the cytosol. 1-deoxy-D-xylulose 5-phosphate synthase (EC 2.2.1.7), encoded by WP_026742880.1.
- 1-deoxy-D-xylulose 5-phosphate + H+ + Nicotinamide adenine dinucleotide phosphate - reduced => 2-C-methyl-D-erythritol 4-phosphate + Nicotinamide adenine dinucleotide phosphate in the cytosol. 1-deoxy-D-xylulose reductoisomerase (EC 1.1.1.267), encoded by WP_026742926.1.
- 2-C-methyl-D-erythritol 4-phosphate + CTP + H+ => 4-(cytidine 5'-diphospho)-2-C-methyl-D-erythritol + Diphosphate in the cytosol. 2-C-methyl-D-erythritol 4-phosphate cytidylyltransferase (EC 2.7.7.60), encoded by ispD.
- 4-(cytidine 5'-diphospho)-2-C-methyl-D-erythritol + ATP => 2-phospho-4-(cytidine 5'-diphospho)-2-C-methyl-D-erythritol + ADP + H+ in the cytosol. 4-(cytidine 5'-diphospho)-2-C-methyl-D-erythritol kinase (EC 2.7.1.148), encoded by WP_099049250.1.
- 2-phospho-4-(cytidine 5'-diphospho)-2-C-methyl-D-erythritol => 2-C-methyl-D-erythritol 2,4-cyclodiphosphate + CMP in the cytosol. 2-C-methyl-D-erythritol 2,4-cyclodiphosphate synthase (EC 4.6.1.12), encoded by ispF.
- 2-C-methyl-D-erythritol 2,4-cyclodiphosphate + Nicotinamide adenine dinucleotide - reduced => 1-hydroxy-2-methyl-2-(E)-butenyl 4-diphosphate + H2O + Nicotinamide adenine dinucleotide in the cytosol. 2C-methyl-D-erythritol 2,4 cyclodiphosphate dehydratase, encoded by ispG.
- H+ + 1-hydroxy-2-methyl-2-(E)-butenyl 4-diphosphate + Nicotinamide adenine dinucleotide - reduced => Dimethylallyl diphosphate + H2O + Nicotinamide adenine dinucleotide in the cytosol. 1-hydroxy-2-methyl-2-(E)-butenyl 4-diphosphate reductase (dmpp) (EC 1.17.1.2), encoded by rpsA or ispH.
- Dimethylallyl diphosphate + Isopentenyl diphosphate => Geranyl diphosphate + Diphosphate in the cytosol. Dimethylallyltranstransferase (EC 2.5.1.1), encoded by WP_026742879.1.
- Geranyl diphosphate + Isopentenyl diphosphate => Farnesyl diphosphate + Diphosphate in the cytosol. Geranyltranstransferase (EC 2.5.1.10), encoded by WP_026742879.1.
- Farnesyl diphosphate + H2O + Protoheme => Heme O + Diphosphate in the cytosol. Heme O synthase (EC 2.5.1.-), encoded by cyoE.
- Farnesyl diphosphate + 5 Isopentenyl diphosphate => All-trans-Octaprenyl diphosphate + 5 Diphosphate in the cytosol. Octaprenyl pyrophosphate synthase (EC 2.5.1.90), encoded by WP_026742083.1.
- 1,4-Dihydroxy-2-naphthoate + All-trans-Octaprenyl diphosphate => 2-Demethylmenaquinone 8 + CO2 + H+ + Diphosphate in the cytosol. 1,4-dihydroxy-2-naphthoate octaprenyltransferase, encoded by WP_026743597.1.
- 2-Demethylmenaquinone 8 + S-Adenosyl-L-methionine => S-Adenosyl-L-homocysteine + H+ + Menaquinone 8 in the cytosol. S-adenosylmethione:2-demethylmenaquinone methyltransferase, encoded by WP_026743598.1 or WP_026743946.1.
- 1,4-Dihydroxy-2-naphthoate + H+ + All-trans-Octaprenyl diphosphate => 2-Demethylmenaquinol 8 + CO2 + Diphosphate in the cytosol. 1,4-dihydroxy-2-naphthoate octaprenyltransferase (EC 2.5.1.74), encoded by WP_026743597.1.
- 2-Demethylmenaquinol 8 + S-Adenosyl-L-methionine => S-Adenosyl-L-homocysteine + H+ + Menaquinol 8 in the cytosol. S-adenosylmethione:2-demthylmenaquinole methyltransferase (menaquinone 8) (EC 2.1.1.163), encoded by WP_026743946.1.
- 4-Hydroxybenzoate + All-trans-Octaprenyl diphosphate => 3-Octaprenyl-4-hydroxybenzoate + Diphosphate in the cytosol. Hydroxybenzoate octaprenyltransferase (EC 2.5.1.39), encoded by WP_026742046.1.
- 3-Octaprenyl-4-hydroxybenzoate + H+ => 2-Octaprenylphenol + CO2 in the cytosol. Octaprenyl-hydroxybenzoate decarboxylase (EC 4.1.1.98), encoded by WP_026743095.1 or BLU64_RS06205 or WP_026743954.1 or (BLU64_RS06205 and WP_026743954.1).
- 2-Octaprenylphenol + 0.5 O2 => 2-Octaprenyl-6-hydroxyphenol in the cytosol. 2-Octaprenylphenol hydroxylase, encoded by WP_026743948.1.
- Farnesyl diphosphate + 8 Isopentenyl diphosphate => 8 Diphosphate + Undecaprenyl diphosphate in the cytosol. Undecaprenyl diphosphate synthase (EC 2.5.1, 2.5.1.31, 2.5.1.), encoded by ispU.
- Isopentenyl diphosphate <=> Dimethylallyl diphosphate in the cytosol. Isopentenyl-diphosphate D-isomerase (EC 5.3.3.2), encoded by WP_026743099.1 or yfcD.
- H+ + 1-hydroxy-2-methyl-2-(E)-butenyl 4-diphosphate + Nicotinamide adenine dinucleotide - reduced => H2O + Isopentenyl diphosphate + Nicotinamide adenine dinucleotide in the cytosol. 1-hydroxy-2-methyl-2-(E)-butenyl 4-diphosphate reductase (ipdp) (EC 1.17.1.2), encoded by rpsA or ispH.
- 2-C-methyl-D-erythritol 2,4-cyclodiphosphate + 2 Flavodoxin reduced + H+ => 2 Flavodoxin semi oxidized + 1-hydroxy-2-methyl-2-(E)-butenyl 4-diphosphate + H2O in the cytosol. 2C-methyl-D-erythritol 2,4 cyclodiphosphate dehydratase, encoded by (fldB and ispG) or (ispG and fldA).
- 1-deoxy-D-xylulose 5-phosphate + Nicotinamide adenine dinucleotide + O-Phospho-4-hydroxy-L-threonine => CO2 + H+ + 2 H2O + Nicotinamide adenine dinucleotide - reduced + Pyridoxine 5'-phosphate + Phosphate in the cytosol. Pyridoxine 5'-phosphate synthase, encoded by pdxA and pdxJ.
- O2 + Pyridoxine 5'-phosphate => Hydrogen peroxide + Pyridoxal 5'-phosphate in the cytosol. Pyridoxine 5'-phosphate oxidase (EC 1.4.3.5), encoded by pdxH.
- D-Alanine + Pyridoxal 5'-phosphate => Pyridoxamine 5'-phosphate + Pyruvate in the cytosol. D-alanine transaminase, encoded by WP_026742323.1.
- H2O + O2 + Pyridoxamine 5'-phosphate => Hydrogen peroxide + Ammonium + Pyridoxal 5'-phosphate in the cytosol. Pyridoxamine 5'-phosphate oxidase (EC 1.4.3.5), encoded by pdxH.
- L-Alanine + Pyridoxal 5'-phosphate => Pyridoxamine 5'-phosphate + Pyruvate in the cytosol. Alanine transaminase, encoded by WP_026742323.1.
- H2O + Pyridoxal 5'-phosphate => Phosphate + Pyridoxal in the cytosol. Pyridoxal 5-phosphate phosphatase (EC 3.1.3.74), encoded by BLU64_RS01010 or yidA or yigL.
- ATP + Pyridoxal => ADP + H+ + Pyridoxal 5'-phosphate in the cytosol. Pyridoxal kinase (EC 2.7.1.35), encoded by WP_026742636.1.
- H2O + Pyridoxine 5'-phosphate => Phosphate + Pyridoxine in the cytosol. Pyridoxine 5-phosphate phosphatase (EC 3.1.3.74), encoded by BLU64_RS01010.
- ATP + Pyridoxine => ADP + H+ + Pyridoxine 5'-phosphate in the cytosol. Pyridoxine kinase (EC 2.7.1.35), encoded by WP_026742636.1.
- ATP + L-Cysteine + 1-deoxy-D-xylulose 5-phosphate + L-Tyrosine => 4-Methyl-5-(2-phosphoethyl)-thiazole + L-Alanine + AMP + CO2 + H+ + H2O + Diphosphate + 4-Hydroxy-benzyl alcohol in the cytosol. Thiazole phosphate synthesis, encoded by thiL or (WP_026742876.1 and WP_026742877.1 and WP_026744191.1 and WP_026744192.1 and thiH) or (thiS and BLU64_RS15635 and WP_026742877.1 and WP_026744191.1 and WP_026744192.1 and thiH).
- 2-Methyl-4-amino-5-hydroxymethylpyrimidine diphosphate + 4-Methyl-5-(2-phosphoethyl)-thiazole + H+ => Diphosphate + Thiamin monophosphate in the cytosol. Thiamine-phosphate diphosphorylase (EC 2.5.1.3), encoded by thiE.
- ATP + Thiamin monophosphate => ADP + Thiamine diphosphate in the cytosol. Thiamine-phosphate kinase (EC 2.7.4.16), encoded by WP_026742877.1 or thiL.
- 2-Oxoglutarate + H+ + Thiamine diphosphate => CO2 + Succinate semialdehyde-thiamin diphosphate anion in the cytosol. 2-oxoglutarate decarboxylase (EC 4.1.1.71), encoded by WP_026742817.1.
- Isochorismate + Succinate semialdehyde-thiamin diphosphate anion => 2-Succinyl-6-hydroxy-2,4-cyclohexadiene-1-carboxylate + Pyruvate + Thiamine diphosphate in the cytosol. 2-succinyl-6-hydroxy-2,4-cyclohexadiene 1-carboxylate synthase, encoded by WP_026742817.1.
- 2-Succinyl-6-hydroxy-2,4-cyclohexadiene-1-carboxylate => H2O + O-Succinylbenzoate in the cytosol. O-succinylbenzoate-CoA synthase (EC 4.2.1.113), encoded by menC.
- ATP + Coenzyme A + O-Succinylbenzoate => AMP + Diphosphate + O-Succinylbenzoyl-CoA in the cytosol. O-succinylbenzoate-CoA ligase (EC 6.2.1.26), encoded by menE or BLU64_RS09180.
- H+ + O-Succinylbenzoyl-CoA => 1,4-dihydroxy-2-napthoyl-CoA + H2O in the cytosol. 1,4-dihydroxy-2-napthoyl-CoA synthase, encoded by menB.
- 1,4-dihydroxy-2-napthoyl-CoA + H2O => Coenzyme A + 1,4-Dihydroxy-2-naphthoate + H+ in the cytosol. 1,4-dihydroxy-2-napthoyl-CoA thioesterase, encoded by ybgC.
- O-Succinylbenzoyl-CoA => Coenzyme A + 1,4-Dihydroxy-2-naphthoate in the cytosol. Naphthoate synthase (EC 4.1.3.36), encoded by menB or BLU64_RS08980.
- H2O + Thiamine diphosphate => H+ + Phosphate + Thiamin monophosphate in the cytosol. Thiamin pyrophosphatase (EC 3.6.1.15), encoded by BLU64_RS03200.
- ATP + Dehydroglycine + 1-deoxy-D-xylulose 5-phosphate + H+ + IscS with bound sulfur + Nicotinamide adenine dinucleotide phosphate - reduced => 4-Methyl-5-(2-phosphoethyl)-thiazole + AMP + CO2 + 2 H2O + IscS sulfur acceptor protein + Nicotinamide adenine dinucleotide phosphate + Diphosphate in the cytosol. Thiazole phosphate synthesis, encoded by thiS and BLU64_RS15635 and WP_026742877.1 and WP_026744191.1 and thiH.
- L-Cysteine + IscS sulfur acceptor protein => L-Alanine + IscS with bound sulfur in the cytosol. ISC Cysteine desulfuration, encoded by BLU64_RS15635.
- IscS with bound sulfur + MoaD Protein with bound AMP + Nicotinamide adenine dinucleotide - reduced => AMP + IscS sulfur acceptor protein + MoaD Protein with thiocarboxylate + Nicotinamide adenine dinucleotide in the cytosol. MoaD sulfuration (nadh, assumed), encoded by BLU64_RS15635 and moaD.
- Cyclic pyranopterin monophosphate + Cu2+ + 2 MoaD Protein with thiocarboxylate => 5 H+ + 2 MoaD Protein with carboxylate + Molybdopterin in the cytosol. Molybdopterin synthase, encoded by moaD and moaE.
- ATP + H+ + MoaD Protein with carboxylate => MoaD Protein with bound AMP + Diphosphate in the cytosol. Molybdopterin synthase sulfurylase, encoded by moeB.
- ATP + H+ + Molybdopterin => Adenylated molybdopterin + Diphosphate in the cytosol. Molybdopterin adenylyltransferase (EC 2.7.7.75), encoded by mog or moaB.
- Molybdenum cofactor + Adenylated molybdopterin => AMP + Bis-molybdenum cofactor + Cu2+ in the cytosol. Bis-molybdenum cofactor synthase, encoded by WP_026743319.1.
- Bis-molybdenum cofactor + GTP + H+ => Bis-molybdopterin mono-guanine dinucleotide + Diphosphate in the cytosol. Bis-molybdopterin guanine dinucleotide synthase (single GDP), encoded by mobA or (mobA and mobB).
- Bis-molybdopterin mono-guanine dinucleotide + GTP + H+ => Bis-molybdopterin guanine dinucleotide + Diphosphate in the cytosol. Bis-molybdopterin guanine dinucleotide synthase, encoded by mobA or (mobA and mobB).
- 2 H+ + Molybdate + Adenylated molybdopterin => AMP + Cu2+ + H2O + Molybdenum cofactor in the cytosol. Molybdenum cofactor synthase, encoded by WP_026743319.1.
- ATP + L-Cysteine + L-Glutamate => ADP + Gamma-L-Glutamyl-L-cysteine + H+ + Phosphate in the cytosol. Gamma-glutamylcysteine synthetase (EC 6.3.2.2), encoded by gshA.
- ATP + Gamma-L-Glutamyl-L-cysteine + Glycine => ADP + Reduced glutathione + H+ + Phosphate in the cytosol. Glutathione synthetase (EC 6.3.2.3), encoded by gshB.
- Formaldehyde + Reduced glutathione <=> Hydroxymethylglutathione in the cytosol. Formaldehyde glutathione ligase (spontaneous) (EC 4.4.1.22), spontaneous (no gene).
- Hydroxymethylglutathione + Nicotinamide adenine dinucleotide <=> S-Formylglutathione + H+ + Nicotinamide adenine dinucleotide - reduced in the cytosol. Formaldehyde dehydrogenase (EC 1.1.1, 1.1.1.284), encoded by BLU64_RS08765.
- S-Formylglutathione + H2O => Formate + Reduced glutathione + H+ in the cytosol. S-Formylglutathione hydralase (EC 3.1.2.12), encoded by fghA.
- Oxidized glutathione + H+ + Nicotinamide adenine dinucleotide phosphate - reduced <=> 2 Reduced glutathione + Nicotinamide adenine dinucleotide phosphate in the cytosol. Glutathione oxidoreductase (EC 1.8.1.7), encoded by gorA.
- ATP + L-Glutamate + TRNA (Glu) => AMP + L-Glutamyl-tRNA(Glu) + Diphosphate in the cytosol. Glutamyl-tRNA synthetase (EC 6.1.1.24), encoded by gluQRS or WP_026741931.1.
- L-Glutamyl-tRNA(Glu) + H+ + Nicotinamide adenine dinucleotide phosphate - reduced => L-Glutamate 1-semialdehyde + Nicotinamide adenine dinucleotide phosphate + TRNA (Glu) in the cytosol. Glutamyl-tRNA reductase (EC 1.2.1.70), encoded by hemA.
- L-Glutamate 1-semialdehyde <=> 5-Amino-4-oxopentanoate in the cytosol. Glutamate-1-semialdehyde aminotransferase (EC 5.4.3.8), encoded by WP_026741836.1 or hemL.
- 2 5-Amino-4-oxopentanoate => H+ + 2 H2O + Porphobilinogen in the cytosol. Porphobilinogen synthase (EC 4.2.1.24), encoded by WP_026743952.1.
- H2O + 4 Porphobilinogen => Hydroxymethylbilane + 4 Ammonium in the cytosol. Hydroxymethylbilane synthase (EC 4.3.1.8), encoded by WP_026744281.1.
- Hydroxymethylbilane => H2O + Uroporphyrinogen III in the cytosol. Uroporphyrinogen-III synthase (EC 4.2.1.75), encoded by WP_026744282.1.
- 2 S-Adenosyl-L-methionine + Uroporphyrinogen III => 2 S-Adenosyl-L-homocysteine + Dihydrosirohydrochlorin + H+ in the cytosol. Uroporphyrinogen methyltransferase (EC 2.1.1.107), encoded by cysG or hemX.
- Dihydrosirohydrochlorin + Nicotinamide adenine dinucleotide => H+ + Nicotinamide adenine dinucleotide - reduced + Sirohydrochlorin in the cytosol. Sirohydrochlorin dehydrogenase (NAD) (EC 1.3.1.76), encoded by cysG.
- Fe2+ + Sirohydrochlorin => 3 H+ + Siroheme in the cytosol. Sirohydrochlorin ferrochelatase (EC 4.99.1.4), encoded by cysG.
- 4 H+ + Uroporphyrinogen III => 4 CO2 + Coproporphyrinogen III in the cytosol. Uroporphyrinogen decarboxylase (uroporphyrinogen III) (EC 4.1.1.37), encoded by hemE.
- Coproporphyrinogen III + 2 H+ + O2 => 2 CO2 + 2 H2O + Protoporphyrinogen IX in the cytosol. Coproporphyrinogen oxidase (O2 required) (EC 1.3.3.3), encoded by BLU64_RS13185 or WP_026742192.1 or hutW.
- 1.5 O2 + Protoporphyrinogen IX => 3 H2O + Protoporphyrin in the cytosol. Protoporphyrinogen oxidase (aerobic) (EC 1.3.3.4), encoded by WP_026742503.1 or hemG.
- Fe2+ + Protoporphyrin => 2 H+ + Protoheme in the cytosol. Ferrochelatase (EC 4.99.1.1), encoded by hemH.
- 3 Fumarate + Protoporphyrinogen IX => Protoporphyrin + 3 Succinate in the cytosol. Protoporphyrinogen oxidase (anaerobic) (EC 1.3.3.4), encoded by hemG.
- 2 S-Adenosyl-L-methionine + Coproporphyrinogen III => 2 CO2 + 2 5'-Deoxyadenosine + 2 L-Methionine + Protoporphyrinogen IX in the cytosol. Oxygen Independent coproporphyrinogen-III oxidase (EC 1.3.99.22), encoded by hemW or WP_026743684.1.
- 5'-Deoxyadenosine + H2O => 5'-deoxyribose + Adenine in the cytosol. 5'-deoxyadenosine nuclosidase, encoded by WP_026741898.1.
- L-Glutamate + 2-Oxo-3-hydroxy-4-phosphobutanoate <=> 2-Oxoglutarate + O-Phospho-4-hydroxy-L-threonine in the cytosol. O-Phospho-4-hydroxy-L-threonine:2-oxoglutarate aminotransferase (EC 2.6.1.52), encoded by serC or WP_026743835.1.
- 2-Oxoglutarate + H+ + Isochorismate => 2-succinyl-5-enolpyruvyl-6-hydroxy-3-cyclohexene-1-carboxylate + CO2 in the cytosol. 2-succinyl-5-enolpyruvyl-6-hydroxy-3-cyclohexene-1-carboxylate synthase (EC 2.2.1.9), encoded by WP_026742817.1.
- 2-succinyl-5-enolpyruvyl-6-hydroxy-3-cyclohexene-1-carboxylate => 2-Succinyl-6-hydroxy-2,4-cyclohexadiene-1-carboxylate + Pyruvate in the cytosol. 2-succinyl-6-hydroxy-2,4-cyclohexadiene 1-carboxylate synthase (EC 4.2.99.20), encoded by menH.
- H2O + O-Phospho-4-hydroxy-L-threonine => 4-Hydroxy-L-threonine + Phosphate in the cytosol. 4-Hydroxy-L-threonine synthase (EC 4.2.3.1), encoded by thrC.
- 4-Hydroxy-L-threonine + ATP => ADP + H+ + O-Phospho-4-hydroxy-L-threonine in the cytosol. 4-Hydroxy-L-threonine kinase (EC 2.7.1), encoded by thrB.
- 5-amino-1-(5-phospho-D-ribosyl)imidazole + H2O => 4-Amino-2-methyl-5-phosphomethylpyrimidine + 2 Formate + 4 H+ in the cytosol. 4-amino-2-methyl-5-phosphomethylpyrimidine synthetase, encoded by WP_026744189.1.
- 4-Amino-2-methyl-5-phosphomethylpyrimidine + ATP => 2-Methyl-4-amino-5-hydroxymethylpyrimidine diphosphate + ADP in the cytosol. Phosphomethylpyrimidine kinase (EC 2.7.4.7), encoded by WP_026744148.1.
- 2-Methyl-4-amino-5-hydroxymethylpyrimidine diphosphate + H2O => 4-Amino-2-methyl-5-phosphomethylpyrimidine + H+ + Phosphate in the cytosol. 2-Methyl-4-amino-5-hydroxymethylpyrimidine diphosphatase, encoded by BLU64_RS03200 or yidA.
- 5-amino-1-(5-phospho-D-ribosyl)imidazole + H2O + Nicotinamide adenine dinucleotide => 4-Amino-2-methyl-5-phosphomethylpyrimidine + 2 Formate + 3 H+ + Nicotinamide adenine dinucleotide - reduced in the cytosol. 4-amino-2-methyl-5-phosphomethylpyrimidine synthetase, encoded by WP_026744189.1.
- L-Aspartate + H+ => Beta-Alanine + CO2 in the cytosol. Aspartate 1-decarboxylase (EC 4.1.1.15), encoded by WP_026741883.1.
- Beta-Alanine + ATP + (R)-Pantoate => AMP + H+ + (R)-Pantothenate + Diphosphate in the cytosol. Pantothenate synthase (EC 6.3.2.1), encoded by panC.
- ATP + (R)-Pantothenate => D-4'-Phosphopantothenate + ADP + H+ in the cytosol. Pantothenate kinase (EC 2.7.1.33), encoded by coaA.
- D-4'-Phosphopantothenate + CTP + L-Cysteine => N-((R)-4-Phosphopantothenoyl)-L-cysteine + CMP + H+ + Diphosphate in the cytosol. Phosphopantothenate-cysteine ligase (EC 6.3.2.5), encoded by WP_026743909.1.
- N-((R)-4-Phosphopantothenoyl)-L-cysteine + H+ => CO2 + Pantetheine 4'-phosphate in the cytosol. Phosphopantothenoylcysteine decarboxylase (EC 4.1.1.36), encoded by WP_026743909.1.
- ATP + H+ + Pantetheine 4'-phosphate => Dephospho-CoA + Diphosphate in the cytosol. Pantetheine-phosphate adenylyltransferase (EC 2.7.7.3), encoded by WP_026743475.1 or coaD.
- ATP + Dephospho-CoA => ADP + Coenzyme A + H+ in the cytosol. Dephospho-CoA kinase (EC 2.7.1.24), encoded by coaE.
- L-Cysteine + Dethiobiotin => L-Alanine + Biotin + 2 H+ in the cytosol. Biotin synthase (ala-L producing), encoded by bioB.
- Dethiobiotin + 2 Sulfur <=> Biotin + Hydrogen sulfide in the cytosol. Biotin synthase (EC 2.8.1.6), no gene assigned.
- S-Adenosyl-L-methionine + Dethiobiotin + Sulfur => Biotin + 5'-Deoxyadenosine + H+ + L-Methionine in the cytosol. Biotin synthase (EC 2.8.1.6), encoded by bioB.
- Chorismate => 4-Hydroxybenzoate + Pyruvate in the cytosol. Chorismate pyruvate lyase (EC 4.1.3.40), encoded by ubiC.
- GTP + H2O => Cyclic pyranopterin monophosphate + Diphosphate in the cytosol. Cyclic pyranopterin monophosphate synthase (EC 4.1.99.18), encoded by moaA and WP_026743345.1.
- D-Ribulose 5-phosphate => 3,4-dihydroxy-2-butanone 4-phosphate + Formate + H+ in the cytosol. 3,4-Dihydroxy-2-butanone-4-phosphate synthase (EC 4.1.99.12), encoded by WP_026742205.1.
- 4-(1-D-Ribitylamino)-5-aminouracil + 3,4-dihydroxy-2-butanone 4-phosphate => 6,7-Dimethyl-8-(1-D-ribityl)lumazine + 2 H2O + Phosphate in the cytosol. Riboflavin synthase (EC 2.5.1.78), encoded by BLU64_RS04725.
- 2 6,7-Dimethyl-8-(1-D-ribityl)lumazine => 4-(1-D-Ribitylamino)-5-aminouracil + Riboflavin in the cytosol. Riboflavin synthase (EC 2.5.1.9), encoded by ribH.
- H+ + Nicotinamide adenine dinucleotide phosphate - reduced + Riboflavin => Nicotinamide adenine dinucleotide phosphate + Reduced riboflavin in the cytosol. Flavin reductase (EC 1.5.1.41), encoded by fre or (WP_026741814.1 and WP_026741815.1).
- H+ + Nicotinamide adenine dinucleotide - reduced + Riboflavin => Nicotinamide adenine dinucleotide + Reduced riboflavin in the cytosol. Flavin reductase (NAD) (EC 1.5.1.41), encoded by fre.
- ATP + Riboflavin => ADP + FMN + H+ in the cytosol. Riboflavin kinase (EC 2.7.1.26), encoded by WP_026741656.1.
- ATP + FMN + H+ => Flavin adenine dinucleotide oxidized + Diphosphate in the cytosol. FMN adenylyltransferase (EC 2.7.7.2), encoded by WP_026741656.1.
- FMN + H+ + Nicotinamide adenine dinucleotide - reduced => Reduced FMN + Nicotinamide adenine dinucleotide in the cytosol. FMN reductase (EC 1.5.1.42), encoded by ssuE or fre or WP_026744100.1.
- FMN + H+ + Nicotinamide adenine dinucleotide phosphate - reduced => Reduced FMN + Nicotinamide adenine dinucleotide phosphate in the cytosol. FMN reductase (EC 1.5.1.39), encoded by ssuE or fre or (WP_026741814.1 and WP_026741815.1).
- 2,3-dihydroxybenzoylserine + H2O => 2,3-Dihydroxybenzoate + L-Serine in the cytosol. 2,3-dihydroxybenzoylserine hydrolase, no gene assigned.
- 2,3-Dihydro-2,3-dihydroxybenzoate + Nicotinamide adenine dinucleotide <=> 2,3-Dihydroxybenzoate + H+ + Nicotinamide adenine dinucleotide - reduced in the cytosol. 2,3-dihydro-2,3-dihydroxybenzoate dehydrogenase (EC 1.3.1.28), encoded by BLU64_RS07850 or dhbA.
- 2,3-Dihydroxybenzoate + ATP + H+ => (2,3-Dihydroxybenzoyl)adenylate + Diphosphate in the cytosol. 2,3-dihydroxybenzoate adenylate synthase (EC 2.7.7.58), encoded by WP_026743532.1.
- 3 (2,3-Dihydroxybenzoyl)adenylate + 3 L-seryl-AMP => 6 AMP + Enterochelin + 9 H+ in the cytosol. Enterochelin synthase, encoded by BLU64_RS14300.
- 3 (2,3-Dihydroxybenzoyl)adenylate + 3 L-seryl-AMP => 6 AMP + Enterochelin + 6 H+ in the cytosol. Enterochelin synthase, encoded by BLU64_RS14300.
- 2,3-Dihydroxybenzoate + ATP => (2,3-Dihydroxybenzoyl)adenylate + Diphosphate in the cytosol. 2,3-dihydroxybenzoate adenylate synthase (EC 2.7.7.58), encoded by WP_026743532.1.
- ATP + H+ + L-Serine <=> Diphosphate + L-seryl-AMP in the cytosol. (L-seryl)adenylate synthase, encoded by WP_026743537.1.
- D-Erythrose 4-phosphate + H2O + Nicotinamide adenine dinucleotide <=> 4-Phospho-D-erythronate + 2 H+ + Nicotinamide adenine dinucleotide - reduced in the cytosol. Erythrose 4-phosphate dehydrogenase (EC 1.2.1.72), encoded by epd or WP_099049246.1.
- 4-Phospho-D-erythronate + Nicotinamide adenine dinucleotide <=> H+ + Nicotinamide adenine dinucleotide - reduced + 2-Oxo-3-hydroxy-4-phosphobutanoate in the cytosol. Erythronate 4-phosphate (4per) dehydrogenase (EC 1.1.1.290), encoded by pdxB.
- Flavin adenine dinucleotide oxidized + H+ + Nicotinamide adenine dinucleotide - reduced => Flavin adenine dinucleotide reduced + Nicotinamide adenine dinucleotide in the cytosol. FAD reductase (EC 1.5.1.45), encoded by fre or thiM.
- Flavin adenine dinucleotide oxidized + H+ + Nicotinamide adenine dinucleotide phosphate - reduced => Flavin adenine dinucleotide reduced + Nicotinamide adenine dinucleotide phosphate in the cytosol. FAD reductase (EC 1.5.1.45), encoded by WP_026741814.1 and WP_026741815.1.
- Flavin adenine dinucleotide reduced + 2 Fe3+ => Flavin adenine dinucleotide oxidized + 2 Fe2+ + 2 H+ in the cytosol. Fe(III) reduction, encoded by fre.
- ATP + Flavin adenine dinucleotide reduced + 2 Fe2+ + H2O + SufBCD with bound [2Fe-2S] cluster + 2 SufSE with bound sulfur => ADP + Flavin adenine dinucleotide oxidized + 7 H+ + Phosphate + SufBCD with two bound [2Fe-2S] clusters + 2 SufSE sulfur acceptor complex in the cytosol. SUF [2Fe-2S] Synthesis II, no gene assigned.
- Flavin adenine dinucleotide reduced + 2 H+ + SufBCD with two bound [2Fe-2S] clusters => Flavin adenine dinucleotide oxidized + SufBCD with bound [4Fe-4S] cluster in the cytosol. SUF [4Fe-4S] Reduction, encoded by sufC and sufD and WP_026742676.1.
- 4 H+ + SufBCD with bound [4Fe-4S] cluster => [4Fe-4S] iron-sulfur cluster + SufBCD scaffold complex in the cytosol. SUF [4Fe-4S] Transfer, encoded by sufC and sufD and WP_026742676.1 and sufA.
- [4Fe-4S] iron-sulfur cluster + 2 S-Adenosyl-L-methionine + H+ + Nicotinamide adenine dinucleotide + Octanoate (protein bound) => [2Fe-2S] iron-sulfur cluster + 2 5'-Deoxyadenosine + 2 Fe2+ + Lipoate (protein bound) + 2 L-Methionine + Nicotinamide adenine dinucleotide - reduced in the cytosol. Lipoate synthase, encoded by lipA.
- [2Fe-2S] iron-sulfur cluster + S-Adenosyl-L-methionine + Dethiobiotin => [2Fe-1S] desulfurated iron-sulfur cluster + Biotin + 5'-Deoxyadenosine + H+ + L-Methionine in the cytosol. Biotin synthase, encoded by bioB.
- [2Fe-1S] desulfurated iron-sulfur cluster + ATP + H2O + SufBCD scaffold complex + SufSE with bound sulfur => ADP + 5 H+ + Phosphate + SufBCD with bound [2Fe-2S] cluster + SufSE sulfur acceptor complex in the cytosol. SUF [2Fe-2S] regeneration, encoded by sufE and sufC and sufS and sufD and WP_026742676.1.
- 4 H+ + SufBCD with bound [2Fe-2S] cluster => [2Fe-2S] iron-sulfur cluster + SufBCD scaffold complex in the cytosol. SUF [2Fe-2S] Transfer, encoded by sufC and sufD and WP_026742676.1 and sufA.
- L-Cysteine + SufSE sulfur acceptor complex => L-Alanine + SufSE with bound sulfur in the cytosol. SUF Cysteine desulfuration, encoded by sufE and sufS.
- ATP + GDP => AMP + H+ + Guanosine 3',5'-bis(diphosphate) in the cytosol. GDP diphosphokinase (EC 2.7.6.5), encoded by WP_026741807.1 or WP_026743672.1.
- H2O + Guanosine 3',5'-bis(diphosphate) => GDP + Diphosphate in the cytosol. Guanosine-3',5'-bis(diphosphate) 3'-diphosphatase (EC 3.1.7.2), encoded by WP_026743672.1.
- Reduced glutathione + H2O => Cys-Gly + L-Glutamate in the periplasm. Glutathione hydralase (periplasmic) (EC 3.4.19, 3.4.19.13), encoded by WP_026741475.1.
- GTP + H2O => 2-Amino-4-hydroxy-6-(erythro-1,2,3-trihydroxypropyl)dihydropteridine triphosphate + Formate + H+ in the cytosol. GTP cyclohydrolase I (EC 3.5.4.16), encoded by WP_026743415.1.
- 2-Amino-4-hydroxy-6-(erythro-1,2,3-trihydroxypropyl)dihydropteridine triphosphate + H2O => Dihydroneopterin monophosphate + H+ + Diphosphate in the cytosol. Dihydroneopterin triphosphate pyrophosphatase (EC 3.6.1.67), encoded by mutT or nudB or rppH or recQ or WP_081825692.1.
- Dihydroneopterin monophosphate + H2O => Dihydroneopterin + Phosphate in the cytosol. Dihydroneopterin monophosphate dephosphorylase (EC 3.6.1.-), encoded by rppH or recQ or WP_081825692.1.
- Dihydroneopterin <=> 6-hydroxymethyl dihydropterin + Glycolaldehyde in the cytosol. Dihydroneopterin aldolase reversible (EC 4.1.2.25), encoded by folB.
- 6-hydroxymethyl dihydropterin + ATP => 6-hydroxymethyl-dihydropterin pyrophosphate + AMP + H+ in the cytosol. 6-hydroxymethyl-dihydropterin pyrophosphokinase (EC 2.7.6.3), encoded by folK.
- GTP + 3 H2O => 2,5-Diamino-6-(ribosylamino)-4-(3H)-pyrimidinone 5'-phosphate + Formate + 2 H+ + Diphosphate in the cytosol. GTP cyclohydrolase II (25drapp) (EC 3.5.4.25), encoded by WP_026742632.1.
- 2,5-Diamino-6-(ribosylamino)-4-(3H)-pyrimidinone 5'-phosphate + H+ + H2O => 5-Amino-6-(5'-phosphoribosylamino)uracil + Ammonium in the cytosol. Diaminohydroxyphosphoribosylaminopryrimidine deaminase (25drapp) (EC 3.5.4.26), encoded by ribD.
- 5-Amino-6-(5'-phosphoribosylamino)uracil + H+ + Nicotinamide adenine dinucleotide phosphate - reduced => 5-Amino-6-(5'-phosphoribitylamino)uracil + Nicotinamide adenine dinucleotide phosphate in the cytosol. 5-amino-6-(5-phosphoribosylamino)uracil reductase (EC 1.1.1.193), encoded by ribD.
- 5-Amino-6-(5'-phosphoribitylamino)uracil + H2O => 4-(1-D-Ribitylamino)-5-aminouracil + Phosphate in the cytosol. Pyrimidine phosphatase (EC 3.1.3.-), no gene assigned.
- ATP + GTP => AMP + Guanosine 3'-diphosphate 5'-triphosphate + H+ in the cytosol. GTP diphosphokinase (EC 2.7.6.5), encoded by WP_026741807.1.
- Guanosine 3'-diphosphate 5'-triphosphate + H2O => GTP + Diphosphate in the cytosol. Guanosine 3'-diphosphate 5'-triphosphate 3'-diphosphatase (EC 3.1.7.2), encoded by WP_026743672.1.
- Guanosine 3'-diphosphate 5'-triphosphate + H2O => H+ + Phosphate + Guanosine 3',5'-bis(diphosphate) in the cytosol. Guanosine-5'-triphosphate,3'-diphosphate diphosphatase (EC 3.6.1.40), encoded by gppA or WP_026744122.1.
- 4-Methyl-5-(2-hydroxyethyl)-thiazole + ATP => 4-Methyl-5-(2-phosphoethyl)-thiazole + ADP + H+ in the cytosol. Hydroxyethylthiazole kinase (EC 2.7.1.50), encoded by thiM.
- 4-Amino-5-hydroxymethyl-2-methylpyrimidine + ATP => 4-Amino-2-methyl-5-phosphomethylpyrimidine + ADP + H+ in the cytosol. Hydroxymethylpyrimidine kinase (ATP) (EC 2.7.1.49), encoded by cysZ or WP_026742636.1 or WP_026744148.1.
- Chorismate <=> Isochorismate in the cytosol. Isochorismate synthase (EC 5.4.4.2), encoded by WP_026742818.1 or WP_026743533.1.
- H2O + Isochorismate => 2,3-Dihydro-2,3-dihydroxybenzoate + Pyruvate in the cytosol. Isochorismatase (EC 3.3.2.1), encoded by WP_026743531.1.
- ATP + Lipoate => Lipoyl-AMP + Diphosphate in the cytosol. Lipoate-ATP adenylate transferase (EC 2.7.7.63), encoded by WP_026741991.1.
- Lipoyl-AMP => AMP + Lipoate (protein bound) in the cytosol. Lipoyl-adenylate protein ligase, encoded by WP_026741991.1.
- H+ + Octanoyl-ACP (n-C8:0ACP) => Acyl carrier protein + Octanoate (protein bound) in the cytosol. Lipoyl(octanoyl) transferase, encoded by WP_036152956.1.
- 3-Methyl-2-oxobutanoate + H2O + 5,10-Methylenetetrahydrofolate => 2-Dehydropantoate + 5,6,7,8-Tetrahydrofolate in the cytosol. 3-methyl-2-oxobutanoate hydroxymethyltransferase (EC 2.1.2.11), encoded by panB.
- 2-Dehydropantoate + H+ + Nicotinamide adenine dinucleotide phosphate - reduced => Nicotinamide adenine dinucleotide phosphate + (R)-Pantoate in the cytosol. 2-dehydropantoate 2-reductase (EC 1.1.1.169), encoded by panE or WP_026743732.1.
- H2O + Nicotinamide adenine dinucleotide => AMP + 2 H+ + NMN in the cytosol. NAD diphosphatase (EC 3.6.1.9), encoded by WP_026744188.1 or ligA.
- ATP + H+ + NMN => Nicotinamide adenine dinucleotide + Diphosphate in the cytosol. Nicotinamide-nucleotide adenylyltransferase (EC 2.7.7.18), encoded by nadR or nadD.
- ATP + Nicotinamide adenine dinucleotide => ADP + H+ + Nicotinamide adenine dinucleotide phosphate in the cytosol. NAD kinase (EC 2.7.1.23), encoded by nadK.
- H2O + Nicotinamide adenine dinucleotide => ADPribose + H+ + Nicotinamide in the cytosol. NAD nucleosidase (EC 3.5.1.-), no gene assigned.
- H2O + Nicotinamide => Nicotinate + Ammonium in the cytosol. Nicotinamidase (EC 3.5.1.19), encoded by BLU64_RS02960 or pncA.
- ATP + H2O + Nicotinate + 5-Phospho-alpha-D-ribose 1-diphosphate => ADP + Nicotinate D-ribonucleotide + Phosphate + Diphosphate in the cytosol. Nicotinic acid mononucleotide pyrophosphorylase (EC 6.3.4.21), encoded by pncB.
- ATP + Deamino-NAD+ + Ammonium => AMP + H+ + Nicotinamide adenine dinucleotide + Diphosphate in the cytosol. NAD synthase (nh3) (EC 6.3.1.5), encoded by nadE.
- H2O + NMN => Phosphate + N Ribosylnicotinamide C11H15N2O5 in the extracellular space. Nmn hydrolysis (EC 3.1.3.5), encoded by queD or WP_026741815.1.
- ATP + H+ + Octanoate (n-C8:0) => AMP + Octanoate (protein bound) + Diphosphate in the cytosol. Octanoate non-lipoylated apo domain ligase, encoded by WP_026741991.1.
- ATP + Pyridoxamine => ADP + H+ + Pyridoxamine 5'-phosphate in the cytosol. Pyridoxamine kinase (EC 2.7.1.35), encoded by WP_026742636.1.
- ATP + N Ribosylnicotinamide C11H15N2O5 => ADP + H+ + NMN in the cytosol. Ribosylnicotinamide kinase (EC 2.7.1.22), encoded by nadR or WP_026743233.1.
- ATP + Thiamin => ADP + H+ + Thiamin monophosphate in the cytosol. Thiamine kinase (EC 2.7.1.89), encoded by WP_026742718.1.
- S-Adenosyl-L-methionine + Nicotinamide adenine dinucleotide phosphate - reduced + L-Tyrosine => P-Cresol + 5'-Deoxyadenosine + Dehydroglycine + H+ + L-Methionine + Nicotinamide adenine dinucleotide phosphate in the cytosol. Tyrosine lyase (EC 4.1.99.19), encoded by WP_026744192.1.

Genes: BLU64_RS03200, yidA, thrB, thrC, WP_026741898.1, mltG, pabC, BLU64_RS02760, pabB, BLU64_RS14890, WP_026742323.1, WP_026743946.1, WP_026743598.1, WP_026744189.1, ribD, WP_026741883.1, WP_026743319.1, mobA, mobB, bioB, WP_099049250.1, ubiC, moaA, WP_026743345.1, BLU64_RS13185, WP_026742192.1, hutW, hemW, WP_026743684.1, WP_026742205.1, BLU64_RS07850, dhbA, WP_026743532.1, folA, folC, WP_026743597.1, menB, ybgC, folB, WP_026742090.1, WP_026742879.1, rpsA, ispH, rppH, recQ, WP_081825692.1, mutT, nudB, coaE, panE, WP_026743732.1, WP_026742926.1, WP_026742880.1, epd, WP_099049246.1, BLU64_RS14300, fre, thiM, WP_026741814.1, WP_026741815.1, BLU64_RS08765, hemH, WP_026741656.1, ssuE, WP_026744100.1, WP_026741836.1, hemL, WP_026741807.1, WP_026743672.1, gshA, hemA, gluQRS, WP_026741931.1, gorA, WP_026741475.1, gshB, WP_026743415.1, WP_026742632.1, gppA, WP_026744122.1, WP_026742046.1, cyoE, WP_026744281.1, cysZ, WP_026742636.1, WP_026744148.1, folK, WP_026742818.1, WP_026743533.1, WP_026743531.1, BLU64_RS15635, WP_026743099.1, yfcD, WP_026741991.1, WP_036152956.1, lipA, ispG, fldB, fldA, ispF, ispD, moaD, panB, mog, moaB, moaE, moeB, WP_026744188.1, ligA, nadK, nadE, pncB, nadR, nadD, queD, BLU64_RS02960, pncA, BLU64_RS08980, WP_026742083.1, serC, WP_026743835.1, WP_026743095.1, BLU64_RS06205, WP_026743954.1, WP_026743948.1, WP_026742817.1, panC, pdxH, pdxA, pdxJ, BLU64_RS01010, pdxB, coaA, WP_026743952.1, WP_026743909.1, WP_026742503.1, hemG, WP_026743475.1, coaD, yigL, BLU64_RS04725, ribH, WP_026743233.1, sufE, sufC, sufS, sufD, WP_026742676.1, sufA, WP_026743537.1, fghA, menH, cysG, menE, BLU64_RS09180, menC, thiL, WP_026742876.1, WP_026742877.1, WP_026744191.1, WP_026744192.1, thiH, thiS, WP_026742718.1, thiE, ispU, hemX, WP_026744282.1, hemE